A KEGG organism pathway
Organism: Rhodococcus triatomae (Prokaryotes > Bacteria > Actinomycetota > Rhodococcus)
Derived from the reference map by orthology, which does not show that the pathway is active here.

## Reaction sequence 1
1. Choline => Betaine aldehyde. Choline + Oxygen <=> Betaine aldehyde + Hydrogen peroxide (R01022, EC 1.1.3.17). Catalysed by choline oxidase: G4H71_19750.
2. Betaine aldehyde => Betaine. Betaine aldehyde + NAD+ + H2O <=> Betaine + NADH + 2 H+ (R02565, EC 1.2.1.8). Catalysed by betaine-aldehyde dehydrogenase: G4H71_19755. Alternatively: Betaine aldehyde + NADP+ + H2O <=> Betaine + NADPH + 2 H+ (R02566, EC 1.2.1.8). Catalysed by betaine-aldehyde dehydrogenase: G4H71_19755. Alternatively: Betaine aldehyde + Oxygen + H2O <=> Betaine + Hydrogen peroxide (R08211, EC 1.1.3.17). Catalysed by choline oxidase: G4H71_19750.

## Reaction sequence 2
1. L-Methionine => S-Adenosyl-L-methionine. Orthophosphate + Diphosphate + S-Adenosyl-L-methionine <=> ATP + L-Methionine + H2O (R00177, EC 2.5.1.6). Catalysed by S-adenosylmethionine synthetase: G4H71_20930.
2. S-Adenosyl-L-methionine => S-Adenosyl-L-homocysteine. S-Adenosyl-L-methionine + DNA cytosine <=> S-Adenosyl-L-homocysteine + 5-Methylcytosine in DNA (R04858, EC 2.1.1.37). Catalysed by DNA (cytosine-5)-methyltransferase 1: G4H71_03030, dcm (G4H71_08825).
3. S-Adenosyl-L-homocysteine => L-Homocysteine. S-Adenosyl-L-homocysteine + H2O <=> Adenosine + L-Homocysteine (R00192, EC 3.13.2.1). Catalysed by adenosylhomocysteinase: G4H71_17815.
4. L-Serine + L-Homocysteine => L-Cystathionine. L-Serine + L-Homocysteine <=> L-Cystathionine + H2O (R01290, EC 4.2.1.22). Catalysed by cystathionine beta-synthase: G4H71_04360.

## Reaction sequence 3 (genes listed for only part of it)
1. Tetrahydrofolate <=> 5,10-Methylenetetrahydrofolate. 5,10-Methylenetetrahydrofolate + Glycine + H2O <=> Tetrahydrofolate + L-Serine (R00945, EC 2.1.2.1). Catalysed by glycine hydroxymethyltransferase: G4H71_04255.
2. 5,10-Methylenetetrahydrofolate <=> 5,10-Methenyltetrahydrofolate. 5,10-Methylenetetrahydrofolate + NADP+ <=> 5,10-Methenyltetrahydrofolate + NADPH (R01220, EC 1.5.1.5). Catalysed by methylenetetrahydrofolate dehydrogenase (NADP+) / methenyltetrahydrofolate cyclohydrolase: G4H71_17350.
3. 5,10-Methenyltetrahydrofolate <=> 10-Formyltetrahydrofolate. 5,10-Methenyltetrahydrofolate + H2O <=> 10-Formyltetrahydrofolate + H+ (R01655, EC 3.5.4.9). Catalysed by methylenetetrahydrofolate dehydrogenase (NADP+) / methenyltetrahydrofolate cyclohydrolase: G4H71_17350.
4. 10-Formyltetrahydrofolate <=> Tetrahydrofolate. Reaction R00943. No gene is listed for this step.

## Further reactions
* L-Cystathionine => L-Cysteine. L-Cystathionine + H2O <=> L-Cysteine + Ammonia + 2-Oxobutanoate (R01001, EC 4.4.1.1). Catalysed by cystathionine gamma-lyase: G4H71_18850.
* 5-Methyltetrahydrofolate <=> Tetrahydrofolate. 5-Methyltetrahydrofolate + L-Homocysteine <=> Tetrahydrofolate + L-Methionine (R00946, EC 2.1.1.13). Catalysed by 5-methyltetrahydrofolate--homocysteine methyltransferase: metH (G4H71_21915).
* Tetrahydrofolate <=> 5,10-Methylenetetrahydrofolate. [Protein]-S8-aminomethyldihydrolipoyllysine + Tetrahydrofolate <=> Dihydrolipoylprotein + 5,10-Methylenetetrahydrofolate + Ammonia (R04125, EC 2.1.2.10). Catalysed by glycine cleavage system T protein (aminomethyltransferase): gcvT (G4H71_01125).
* 5,10-Methylenetetrahydrofolate <=> Dihydrofolate. dUMP + 5,10-Methylenetetrahydrofolate <=> Dihydrofolate + dTMP (R02101, EC 2.1.1.45). Catalysed by thymidylate synthase: G4H71_05545.
* Dihydrofolate <=> Tetrahydrofolate. Tetrahydrofolate + NAD+ <=> Dihydrofolate + NADH + H+ (R00936, EC 1.5.1.3). Catalysed by dihydrofolate reductase: G4H71_05550.
* Dihydrofolate <=> Tetrahydrofolate. Tetrahydrofolate + NADP+ <=> Dihydrofolate + NADPH + H+ (R00939, EC 1.5.1.3). Catalysed by dihydrofolate reductase: G4H71_05550.
* 5,10-Methylenetetrahydrofolate <=> Tetrahydrofolate. 5,10-Methylenetetrahydrofolate + dUMP + NADPH + H+ <=> Tetrahydrofolate + dTMP + NADP+ (R06613, EC 2.1.1.148). Catalysed by thymidylate synthase (FAD): G4H71_19565.
* 5,10-Methylenetetrahydrofolate => 5-Methyltetrahydrofolate. 5-Methyltetrahydrofolate + NAD+ <=> 5,10-Methylenetetrahydrofolate + NADH + H+ (R07168, EC 1.5.1.54). Catalysed by methylenetetrahydrofolate reductase (NADH): metF (G4H71_00930).
* 5,10-Methenyltetrahydrofolate => Folinic acid. Folinic acid <=> 5,10-Methenyltetrahydrofolate + H2O (R02300, EC 2.1.2.10). Catalysed by glycine cleavage system T protein (aminomethyltransferase): gcvT.
* Folinic acid => 5,10-Methenyltetrahydrofolate. ATP + Folinic acid + H+ <=> ADP + Orthophosphate + 5,10-Methenyltetrahydrofolate (R02301, EC 6.3.3.2). Catalysed by 5-formyltetrahydrofolate cyclo-ligase: G4H71_05175.
* 5,10-Methenyltetrahydrofolate => Tetrahydrofolate. 5'-Phosphoribosylglycinamide + 5,10-Methenyltetrahydrofolate + H2O <=> 5'-Phosphoribosyl-N-formylglycinamide + Tetrahydrofolate (R04326, EC 2.1.2.2). Catalysed by phosphoribosylglycinamide formyltransferase 1: G4H71_05385.
* 10-Formyltetrahydrofolate => Tetrahydrofolate. 10-Formyltetrahydrofolate + H2O <=> Formate + Tetrahydrofolate (R00944, EC 3.5.1.10). Catalysed by formyltetrahydrofolate deformylase: purU (G4H71_15180).
* 10-Formyltetrahydrofolate <=> Tetrahydrofolate. 10-Formyltetrahydrofolate + 5'-Phosphoribosylglycinamide <=> Tetrahydrofolate + 5'-Phosphoribosyl-N-formylglycinamide (R04325, EC 2.1.2.2). Catalysed by phosphoribosylglycinamide formyltransferase 1: G4H71_05385.
* 10-Formyltetrahydrofolate <=> Tetrahydrofolate. 10-Formyltetrahydrofolate + 1-(5'-Phosphoribosyl)-5-amino-4-imidazolecarboxamide <=> Tetrahydrofolate + 1-(5'-Phosphoribosyl)-5-formamido-4-imidazolecarboxamide (R04560, EC 2.1.2.3). Catalysed by phosphoribosylaminoimidazolecarboxamide formyltransferase / IMP cyclohydrolase: purH (G4H71_05380).
* Folate => Tetrahydrofolate. Tetrahydrofolate + 2 NAD+ <=> Folate + 2 NADH + 2 H+ (R00937, EC 1.5.1.3). Catalysed by dihydrofolate reductase: G4H71_05550.
* Folate => Tetrahydrofolate. Tetrahydrofolate + 2 NADP+ <=> Folate + 2 NADPH + 2 H+ (R00940, EC 1.5.1.3). Catalysed by dihydrofolate reductase: G4H71_05550.
* Folate <=> Dihydrofolate. Dihydrofolate + NAD+ <=> Folate + NADH + H+ (R02235, EC 1.5.1.3). Catalysed by dihydrofolate reductase: G4H71_05550.
* Folate <=> Dihydrofolate. Dihydrofolate + NADP+ <=> Folate + NADPH + H+ (R02236, EC 1.5.1.3). Catalysed by dihydrofolate reductase: G4H71_05550.

## Other genes on the map
* gcvP (G4H71_22050): aminomethyl-transferring glycine dehydrogenase [K00281; EC 1.4.4.2]
* lpdA (G4H71_14930): dihydrolipoyl dehydrogenase [K00382; EC 1.8.1.4]
* gcvH (G4H71_22075): glycine cleavage system protein GcvH [K02437]

## Compounds on the reference map, across all species
ATP; S-Adenosyl-L-methionine; S-Adenosyl-L-homocysteine; Glycine; L-Serine; L-Methionine; L-Cysteine; Tetrahydrofolate; Choline; 5,10-Methylenetetrahydrofolate; L-Homocysteine; Adenosine; Sarcosine; 10-Formyltetrahydrofolate; dTMP; dUMP; Dihydrofolate; 5-Methyltetrahydrofolate; 5,10-Methenyltetrahydrofolate; Folate; Betaine aldehyde; 5-Formiminotetrahydrofolate; Betaine; N,N-Dimethylglycine; L-Cystathionine; Folinic acid

The pathway described above: One carbon pool by folate - Rhodococcus triatomae
KEGG pathway rtm00670
Class: Metabolism > Metabolism of cofactors and vitamins

## Modules complete in this genome
* Tetrahydrofolate biosynthesis, GTP => THF (M00126)
* Methionine degradation (M00035)
* Cysteine biosynthesis, homocysteine + serine => cysteine (M00338)
* Betaine biosynthesis, choline => betaine (M00555)
* Glycine cleavage system (M00621)

## Related pathways
* Glycine, serine and threonine metabolism; Cysteine and methionine metabolism; Folate biosynthesis
